IMP biosynthesis via salvage pathway in Facklamia miroungae

Class: Purine metabolism. Proteins placed by automatic annotation (unreviewed entries).

Sub-pathway: IMP from hypoxanthine
Step 1 of 1: hypoxanthine phosphoribosyltransferase (EC 2.4.2.8). Genes: SAMN05421791_103122 (A0A1G7RP70)
  IMP + diphosphate = hypoxanthine + 5-phospho-alpha-D-ribose 1-diphosphate [RHEA:17973]
  GMP + diphosphate = guanine + 5-phospho-alpha-D-ribose 1-diphosphate [RHEA:25424]
